L-lysine biosynthesis via DAP pathway in Peptostreptococcus russellii

Class: Amino-acid biosynthesis. Proteins placed by automatic annotation (unreviewed entries).

Sub-pathway: (S)-tetrahydrodipicolinate from L-aspartate
Step 1 of 4: aspartate kinase (EC 2.7.2.4). Genes: SAMN05216454_1107 (A0A1H8IXU8), SAMN05216454_1169 (A0A1H8JQ85), UF10_07705 (A0A2P7PZL9), UF10_05980 (A0A2P7PZR4)
  L-aspartate + ATP = 4-phospho-L-aspartate + ADP [RHEA:23776]
Step 2 of 4: aspartate-semialdehyde dehydrogenase (EC 1.2.1.11). Genes: asd (SAMN05216454_1168, A0A1H8JR63), asd (UF10_05985, A0A2P7PZP0)
  L-aspartate 4-semialdehyde + phosphate + NADP(+) = 4-phospho-L-aspartate + NADPH + H(+) [RHEA:24284]
Step 3 of 4: 4-hydroxy-tetrahydrodipicolinate synthase (EC 4.3.3.7). Genes: SAMN05216454_103161 (A0A1H8GDY2), dapA (SAMN05216454_1167, A0A1H8JQM2), dapA (UF10_05990, A0A2P7PZU7), UF10_01340 (A0A2P7Q2B1)
  L-aspartate 4-semialdehyde + pyruvate = (2S,4S)-4-hydroxy-2,3,4,5-tetrahydrodipicolinate + H2O + H(+) [RHEA:34171]
Step 4 of 4: 4-hydroxy-tetrahydrodipicolinate reductase (EC 1.17.1.8). Genes: dapB (SAMN05216454_1166, A0A1H8JPX7), dapB (UF10_05995, A0A2P7PZR9)
  (S)-2,3,4,5-tetrahydrodipicolinate + NAD(+) + H2O = (2S,4S)-4-hydroxy-2,3,4,5-tetrahydrodipicolinate + NADH + H(+) [RHEA:35323]
  (S)-2,3,4,5-tetrahydrodipicolinate + NADP(+) + H2O = (2S,4S)-4-hydroxy-2,3,4,5-tetrahydrodipicolinate + NADPH + H(+) [RHEA:35331]
Step 4 of 4: 4-hydroxy-tetrahydrodipicolinate reductase (EC 1.17.1.8). Genes: dapB (SAMN05216454_10849, A0A1H8IL05)
  (S)-2,3,4,5-tetrahydrodipicolinate + NADP(+) + H2O = (2S,4S)-4-hydroxy-2,3,4,5-tetrahydrodipicolinate + NADPH + H(+) [RHEA:35331]
  (S)-2,3,4,5-tetrahydrodipicolinate + NAD(+) + H2O = (2S,4S)-4-hydroxy-2,3,4,5-tetrahydrodipicolinate + NADH + H(+) [RHEA:35323]

Sub-pathway: L-lysine from DL-2,6-diaminopimelate
Step 1 of 1: diaminopimelate decarboxylase (EC 4.1.1.20). Genes: lysA (SAMN05216454_1162, A0A1H8JPK2), lysA (UF10_06015, A0A2P7PZQ1)
  meso-2,6-diaminopimelate + H(+) = L-lysine + CO2 [RHEA:15101]

Sub-pathway: LL-2,6-diaminopimelate from (S)-tetrahydrodipicolinate (acetylase route)
Step 1 of 3: tetrahydrodipicolinate N-acetyltransferase (EC 2.3.1.89). Genes: dapH (SAMN05216454_1165, A0A1H8JPA2), dapH (UF10_06000, A0A2P7PZP1)
  (S)-2,3,4,5-tetrahydrodipicolinate + acetyl-CoA + H2O = L-2-acetamido-6-oxoheptanedioate + CoA [RHEA:13085]
